A KEGG organism pathway
Organism: Shewanella litorisediminis (Prokaryotes > Bacteria > other Gammaproteobacteria > Shewanella)
Genes are placed on KEGG's reference pathway by orthology. The organism may not use every step.

## Reactions
- Daidzin => Daidzein. Daidzin + H2O <=> Daidzein + beta-D-Glucose (R13051, EC 3.2.1.21). Catalysed by beta-glucosidase: JQC75_06890; beta-glucosidase: JQC75_06880.
- Genistin => Genistein. Genistin + H2O <=> Genistein + beta-D-Glucose (R13052, EC 3.2.1.21). Catalysed by beta-glucosidase: JQC75_06890; beta-glucosidase: JQC75_06880.
- Isoquercitrin => Quercetin. Isoquercitrin + H2O <=> Quercetin + beta-D-Glucose (R13065, EC 3.2.1.21). Catalysed by beta-glucosidase: JQC75_06890; beta-glucosidase: JQC75_06880.
- Naringenin 7-O-beta-D-glucoside => Naringenin. Naringenin 7-O-beta-D-glucoside + H2O <=> Naringenin + beta-D-Glucose (R13081, EC 3.2.1.21). Catalysed by beta-glucosidase: JQC75_06890; beta-glucosidase: JQC75_06880.

This pathway is Degradation of flavonoids - Shewanella litorisediminis.
KEGG pathway slit00946
Class: Metabolism > Biosynthesis of other secondary metabolites

Flavonoids are polyphenolic compounds with the C6-C3-C6 skeleton structure. Natural flavonoids, including their O-glycoside and C-glycoside forms, are synthesized as plant secondary metabolites and thus ubiquitously found in foods of plant origin. Because of the potential health benefits of dietary flavonoids, there has been much interest in characterizing the involvement of gut microbiome and identifying key metabolites and their interactions. For example, equol metabolized from soy products is known to have estrogenic activity.
